(R)-pantothenate biosynthesis in Caldisalinibacter kiritimatiensis

Class: Cofactor biosynthesis. Proteins placed by automatic annotation (unreviewed entries).

Sub-pathway: (R)-pantoate from 3-methyl-2-oxobutanoate
Step 1 of 2: 3-methyl-2-oxobutanoate hydroxymethyltransferase (EC 2.1.2.11). Genes: panB (L21TH_1506, R1CDT9)
  (6R)-5,10-methylene-5,6,7,8-tetrahydrofolate + 3-methyl-2-oxobutanoate + H2O = 2-dehydropantoate + (6S)-5,6,7,8-tetrahydrofolate [RHEA:11824]

Sub-pathway: beta-alanine from L-aspartate
Step 1 of 1: aspartate 1-decarboxylase (EC 4.1.1.11). Genes: panD (L21TH_1504, R1ATK1)
  L-aspartate + H(+) = beta-alanine + CO2 [RHEA:19497]

Sub-pathway: (R)-pantothenate from (R)-pantoate and beta-alanine
Step 1 of 1: pantoate--beta-alanine ligase (AMP-forming) (EC 6.3.2.1). Genes: panC (L21TH_1505, R1CUW8)
  (R)-pantoate + beta-alanine + ATP = (R)-pantothenate + AMP + diphosphate + H(+) [RHEA:10912]
